MapMan bin: Photosynthesis > photophosphorylation > photosystem II
Species: Tripterygium wilfordii
Database: MapMan bin assignment (PLAZA 5.0)
Identifier: 1.1.1
Parent bin: Photosynthesis > photophosphorylation
Child terms with annotated genes: Photosynthesis > photophosphorylation > photosystem II > LHC-II complex (21); Photosynthesis > photophosphorylation > photosystem II > PS-II complex (22); Photosynthesis > photophosphorylation > photosystem II > assembly (38); Photosynthesis > photophosphorylation > photosystem II > repair and reassembly cycle (13); Photosynthesis > photophosphorylation > photosystem II > photosynthetic acclimation (30)

Photosynthesis > photophosphorylation > photosystem II > LHC-II complex (21):
- TWI09G0655
- TWI09G1002
- TWI14G1125
- TWI18G0947
- TWI18G1118
- TWI23G0092
- TWI36G0201
- TWI36G0469
- TWI38G1297
- TWI39G0649
- TWI53G0926
- TWI59G0029
- TWI59G0207
- TWI59G0367
- TWI73G0118
- TWI73G0224
- TWI73G0296
- TWI73G0754
- TWI74G1252
- TWI75G1351
- TWI77G0763

Photosynthesis > photophosphorylation > photosystem II > PS-II complex (22):
- TWI34G1192
- TWI75G1330
- TWI38G0568
- TWI38G0662
- TWI14G0595
- TWI32G0064
- TWI09G0633
- TWI18G0700
- TWI75G1071
- TWI31G0942
- TWI18G0559
- TWI12G1033
- TWI38G0625
- TWI32G0186
- TWI34G0238
- TWI63G0733
- TWI36G1485
- TWI73G0444
- TWI53G0315
- TWI23G0402
- TWI34G0614
- TWI63G1530

Photosynthesis > photophosphorylation > photosystem II > assembly (38):
TWI75G0473, TWI12G1191, TWI34G0476, TWI31G1344, TWI34G1850, TWI12G0359, TWI14G0473, TWI23G1330, TWI32G0061, TWI15G0197, TWI32G0190, TWI75G0001, TWI36G1101, TWI75G1320, TWI12G1406, TWI18G0031, TWI60G0531, TWI39G0642, TWI59G0129, TWI39G0402, TWI77G0787, TWI73G1263, TWI79G1086, TWI53G1952, TWI34G1904,
TWI75G0783, TWI74G0153, TWI39G1186, TWI18G1016, TWI75G1380, TWI39G0897, TWI32G1087, TWI38G1250, TWI36G0222, TWI36G1766, TWI38G0860, TWI34G0692, TWI23G0148

Photosynthesis > photophosphorylation > photosystem II > repair and reassembly cycle (13):
TWI56G1425 TWI73G0287 TWI38G1573 TWI60G1097 TWI09G0677 TWI36G0586 TWI12G0176 TWI15G0569 TWI15G0528 TWI38G1150 TWI56G1110 TWI23G1254 TWI59G0450

Photosynthesis > photophosphorylation > photosystem II > photosynthetic acclimation (30):
- TWI60G0438
- TWI31G0015
- TWI56G0054
- TWI34G1215
- TWI14G0688
- TWI81G0140
- TWI34G1827
- TWI77G0595
- TWI59G0208
- TWI36G0925
- TWI31G1069
- TWI63G0613
- TWI38G1005
- TWI59G0709
- TWI14G0693
- TWI12G1124
- TWI14G0570
- TWI81G0640
- TWI74G0515
- TWI09G0920
- TWI74G1478
- TWI38G0712
- TWI53G1226
- TWI39G0401
- TWI34G0058
- TWI63G0502
- TWI53G2009
- TWI79G1460
- TWI53G1769
- TWI32G0667
